A KEGG organism pathway
Organism: Thermosipho sp. 1070 (Prokaryotes > Bacteria > Thermotogota > Thermosipho)
Genes are placed on KEGG's reference pathway by orthology. The organism may not use every step.

[Interactions and regulation (reference wiring, genes placed by orthology)]
* Y592_05470 [cheA]/Y592_06630 [cheA] activates Y592_05480 [cheY]/Y592_04465 [cheY] and Y592_00295 [cheB]/Y592_06625 [cheB] by phosphorylation.
* Y592_00295 [cheB]/Y592_06625 [cheB] activates and inhibits Y592_08480 [mcp] group (Y592_08480 [mcp], Y592_04755 [mcp], Y592_04825 [mcp], Y592_00310 [mcp], Y592_04850 [mcp], Y592_00510 [mcp], Y592_02730 [mcp], Y592_03445 [mcp]) by demethylation.
* Y592_08480 [mcp] group activates the complex of Y592_05475 [cheW]/Y592_02505 [cheW] + Y592_05470 [cheA]/Y592_06630 [cheA].
* Y592_05480 [cheY]/Y592_04465 [cheY] acts indirectly on the complex of Y592_07345 [fliN] + Y592_07340 [fliM] + Y592_03155 [fliG].
* Y592_05480 [cheY]/Y592_04465 [cheY] dissociates from Y592_07950 [cheC].
* Y592_07950 [cheC] binds Y592_07955 [cheD].
* Y592_07955 [cheD] activates Y592_08480 [mcp] group.
* The complex of Y592_07345 [fliN] + Y592_07340 [fliM] + Y592_03155 [fliG] acts indirectly on the complex of Y592_07325 [motA] + Y592_07330 [motB].
* Y592_06640 [cheR]/Y592_05765 [cheR] activates and inhibits Y592_08480 [mcp] group by methylation.
* Y592_03190 [cheX] inhibits Y592_05480 [cheY]/Y592_04465 [cheY] by dephosphorylation.
* Y592_07345 [fliN] inhibits Y592_05480 [cheY]/Y592_04465 [cheY] by dephosphorylation.
* Maltose activates Y592_03470 [malE].
* D-Ribose activates Y592_03550 [rbsB].

[Genes]
* Y592_08480: methyl-accepting chemotaxis protein [K03406]
* Y592_04755: methyl-accepting chemotaxis protein [K03406]
* Y592_04825: chemotaxis protein [K03406]
* Y592_00310: methyl-accepting chemotaxis protein [K03406]
* Y592_04850: hypothetical protein [K03406]
* Y592_00510: chemotaxis protein [K03406]
* Y592_02730: methyl-accepting chemotaxis protein [K03406]
* Y592_03445: methyl-accepting chemotaxis protein [K03406]
* Y592_03470: sugar ABC transporter substrate-binding protein [K10108]
* Y592_03550: D-ribose transporter subunit RbsB [K10439]
* Y592_05470: chemotaxis protein CheA [K03407; EC 2.7.13.3]
* Y592_06630: chemotaxis protein CheA [K03407; EC 2.7.13.3]
* Y592_05475: chemotaxis protein CheW [K03408]
* Y592_02505: chemotaxis protein W [K03408]
* Y592_05480: chemotaxis protein CheY [K03413]
* Y592_04465: response regulator [K03413]
* Y592_07950: chemotaxis protein CheY [K03410]
* Y592_03190: chemotaxis protein CheY [K03409]
* Y592_00295: chemotaxis protein CheY [K03412; EC 3.1.1.61, 3.5.1.44]
* Y592_06625: chemotaxis protein [K03412; EC 3.1.1.61, 3.5.1.44]
* Y592_07955: chemotaxis protein CheD [K03411; EC 3.5.1.44]
* Y592_06640: chemotaxis protein CheR [K00575; EC 2.1.1.80]
* Y592_05765: chemotaxis protein CheR [K00575; EC 2.1.1.80]
* Y592_03155: flagellar motor switch protein FliG [K02410]
* Y592_07340: flagellar motor switch protein FliM [K02416]
* Y592_07345: flagellar motor switch protein FliN [K02417]
* Y592_07325: flagellar motor protein MotP [K02556]
* Y592_07330: flagellar motor protein MotB [K02557]

This pathway is Bacterial chemotaxis - Thermosipho sp. 1070.
KEGG pathway ther02030
Class: Cellular Processes > Cell motility
